MapMan bin: Cell wall organisation > Casparian strip formation > SCHENGEN (SGN) signal transduction chain
Species: Lotus japonicus
Database: MapMan bin assignment (MapMan store resource 543)
Identifier: 21.10.1
Parent bin: Cell wall organisation > Casparian strip formation
Child terms with annotated genes: Cell wall organisation > Casparian strip formation > SCHENGEN (SGN) signal transduction chain > peptide sulfotransferase (SGN2) (1); Cell wall organisation > Casparian strip formation > SCHENGEN (SGN) signal transduction chain > CIF-peptide receptor kinase (SGN3) (3); Cell wall organisation > Casparian strip formation > SCHENGEN (SGN) signal transduction chain > receptor-like protein kinase (SGN1) (1); Cell wall organisation > Casparian strip formation > SCHENGEN (SGN) signal transduction chain > respiratory burst NADPH oxidase (SGN4) (2)

Cell wall organisation > Casparian strip formation > SCHENGEN (SGN) signal transduction chain > peptide sulfotransferase (SGN2) (1):
lotjagi2g1v0358800

Cell wall organisation > Casparian strip formation > SCHENGEN (SGN) signal transduction chain > CIF-peptide receptor kinase (SGN3) (3):
- lotjagi4g1v0231900
- lotjagi4g1v0018600
- lotjagi6g1v0246100

Cell wall organisation > Casparian strip formation > SCHENGEN (SGN) signal transduction chain > receptor-like protein kinase (SGN1) (1):
lotjagi2g1v0345700

Cell wall organisation > Casparian strip formation > SCHENGEN (SGN) signal transduction chain > respiratory burst NADPH oxidase (SGN4) (2):
lotjagi2g1v0437200, lotjagi4g1v0430800
